# Protein biosynthesis > ribosome biogenesis > small ribosomal subunit (SSU) > SSU processome > pre-40S ribosomal subunit nuclear assembly > assembly factor (UTP14)

Organism: Saccharum spontaneum
Source: MapMan bin assignment (PLAZA 5.0)

Genes assigned to this bin (3):
- Sspon.01G0009410-1A
- Sspon.01G0009410-2B
- Sspon.01G0009410-3D

Identifier: 17.1.3.2.1.11
Parent bin: Protein biosynthesis > ribosome biogenesis > small ribosomal subunit (SSU) > SSU processome > pre-40S ribosomal subunit nuclear assembly
